Organism: Weissella coleopterorum. Proteins placed by automatic annotation (unreviewed entries).

Sub-pathway: ppGpp from GTP
Step 1 of 2: GTP diphosphokinase (EC 2.7.6.5). Genes: G7084_05580 (A0A6G8B0G2)
  GTP + ATP = guanosine 3'-diphosphate 5'-triphosphate + AMP [RHEA:22088]

Not placed at a step:
Other members. Genes: G7084_03290 (A0A6G8AZJ6)

Pathway: ppGpp biosynthesis (purine metabolism) in Weissella coleopterorum.
